# Protein modification > glycosylation > N-linked glycosylation > dolichol-phosphate-linked oligosaccharide precursor assembly > alpha-1,3/1,6-mannosyltransferase (ALG2)

Organism: Lolium perenne
Source: MapMan bin assignment (PLAZA 5.0)

Genes assigned to this bin (1):
- V3.Lp_chr2_0G20174

Identifier: 18.1.1.4.4
Parent bin: Protein modification > glycosylation > N-linked glycosylation > dolichol-phosphate-linked oligosaccharide precursor assembly
